Organism: Hordeum vulgare
Source: MapMan bin assignment (PLAZA 5.0)

Genes assigned to this bin (10):
Horvu_MOREX_7H01G189400, Horvu_MOREX_5H01G015200, Horvu_MOREX_4H01G498400, Horvu_MOREX_6H01G095800, Horvu_MOREX_7H01G501300, Horvu_MOREX_2H01G586800, Horvu_MOREX_6H01G383500, Horvu_MOREX_7H01G624300, Horvu_MOREX_5H01G417000, Horvu_MOREX_2H01G574300

MapMan bin: Solute transport > channels > mechanosensitive ion channel (MSL)
Identifier: 24.3.5
Parent bin: Solute transport > channels
